MapMan bin: RNA biosynthesis > RNA polymerase II-dependent transcription > transcription initiation > TFIIh basal transcription factor complex > CAK kinase module > cyclin component
Species: Tripterygium wilfordii
Database: MapMan bin assignment (PLAZA 5.0)
Identifier: 15.3.3.5.2.1
Parent bin: RNA biosynthesis > RNA polymerase II-dependent transcription > transcription initiation > TFIIh basal transcription factor complex > CAK kinase module

Genes assigned to this bin (1):
- TWI18G0619
